External stimuli response > pathogen > pattern-triggered immunity (PTI) network > bacterial elicitor response > FLS2-BAK1 flagellin receptor complex > flagellin receptor protein kinase component (FLS2)
Magnolia biondii, MapMan bin assignment (PLAZA 5.0)

Identifier: 26.9.1.1.1.1
Parent bin: External stimuli response > pathogen > pattern-triggered immunity (PTI) network > bacterial elicitor response > FLS2-BAK1 flagellin receptor complex

Genes assigned to this bin (1):
- MBI02_g39614_MAGBIO
